Glutathione metabolism in Aquabacter spiritensis

Class: Sulfur metabolism. Proteins placed by automatic annotation (unreviewed entries).

Member: glutathione gamma-glutamate hydrolase (EC 3.4.19.13); gamma-glutamyltransferase (EC 2.3.2.2). Genes: EDC64_103277 (A0A4R3M0D9)
  an S-substituted glutathione + H2O = an S-substituted L-cysteinylglycine + L-glutamate [RHEA:59468]
  glutathione + H2O = L-cysteinylglycine + L-glutamate [RHEA:28807]
  an N-terminal (5-L-glutamyl)-[peptide] + an alpha-amino acid = 5-L-glutamyl amino acid + an N-terminal L-alpha-aminoacyl-[peptide] [RHEA:23904]
